Pyruvate oxidation in Tumebacillus avium AR23208

Genome GCF_002162355.1 (Bacilli); 6 of 10 orthologous groups present.

- AcoB, Pyruvate/2-oxoglutarate/acetoin dehydrogenase complex, dehydrogenase (E1) component, beta subunit (COG0022; EC 1.2.4.1): CBW65_RS09735 (WP_269768011.1, 326 aa), CBW65_RS21230 (WP_087458559.1, 327 aa)
  N(6)-[(R)-lipoyl]-L-lysyl-[protein] + pyruvate + H(+) = N(6)-[(R)-S(8)-acetyldihydrolipoyl]-L-lysyl-[protein] + CO2
- AceF, Pyruvate/2-oxoglutarate dehydrogenase complex, dihydrolipoamide acyltransferase (E2) component (COG0508; EC 2.3.1.12): CBW65_RS09740 (WP_087456622.1, 415 aa), CBW65_RS21225 (WP_087458558.1, 448 aa)
  N(6)-[(R)-dihydrolipoyl]-L-lysyl-[protein] + acetyl-CoA = N(6)-[(R)-S(8)-acetyldihydrolipoyl]-L-lysyl-[protein] + CoA
- PorA, Pyruvate:ferredoxin oxidoreductase or related 2-oxoacid:ferredoxin oxidoreductase, alpha subunit (COG0674; EC 1.2.7.1): CBW65_RS13350 (WP_087459233.1, 576 aa), CBW65_RS13580 (WP_087457310.1, 576 aa), CBW65_RS13660 (WP_087457324.1, 588 aa)
  2 oxidized [2Fe-2S]-[ferredoxin] + pyruvate + CoA = 2 reduced [2Fe-2S]-[ferredoxin] + acetyl-CoA + CO2 + H(+)
- PorB, Pyruvate:ferredoxin oxidoreductase or related 2-oxoacid:ferredoxin oxidoreductase, beta subunit (COG1013; EC 1.2.7.1): CBW65_RS13355 (WP_087457273.1, 286 aa), CBW65_RS13575 (WP_087457309.1, 289 aa), CBW65_RS13665 (WP_087457325.1, 287 aa)
  2 oxidized [2Fe-2S]-[ferredoxin] + pyruvate + CoA = 2 reduced [2Fe-2S]-[ferredoxin] + acetyl-CoA + CO2 + H(+)
- PorG, Pyruvate:ferredoxin oxidoreductase or related 2-oxoacid:ferredoxin oxidoreductase, gamma subunit (COG1014; EC 1.2.7.1): CBW65_RS13350 (WP_087459233.1, 576 aa), CBW65_RS13580 (WP_087457310.1, 576 aa), CBW65_RS13660 (WP_087457324.1, 588 aa)
  2 oxidized [2Fe-2S]-[ferredoxin] + pyruvate + CoA = 2 reduced [2Fe-2S]-[ferredoxin] + acetyl-CoA + CO2 + H(+)
- AcoA, TPP-dependent pyruvate or acetoin dehydrogenase subunit alpha (COG1071; EC 1.2.4.1): CBW65_RS09730 (WP_087456620.1, 344 aa), CBW65_RS21235 (WP_087458560.1, 331 aa)
  N(6)-[(R)-lipoyl]-L-lysyl-[protein] + pyruvate + H(+) = N(6)-[(R)-S(8)-acetyldihydrolipoyl]-L-lysyl-[protein] + CO2
Not found in this genome: PorD (COG1144), PflD (COG1882), AceE (COG2609), PDC1 (COG3961)
